GMP biosynthesis in Labrus bergylta

Class: Purine metabolism. Proteins placed by automatic annotation (unreviewed entries).

Sub-pathway: GMP from XMP (L-Gln route)
Step 1 of 1: GMP synthase (glutamine-hydrolyzing) (EC 6.3.5.2). Genes: ENSLBEG00000011676.1 (A0A3Q3M395)
  XMP + L-glutamine + ATP + H2O = GMP + L-glutamate + AMP + diphosphate + 2 H(+) [RHEA:11680]
